Pathway: Terpenoid backbone biosynthesis - Vibrio mimicus
KEGG pathway vmi00900
Organism: Vibrio mimicus (Prokaryotes > Bacteria > other Gammaproteobacteria > Vibrio)
Genes are placed on KEGG's reference pathway by orthology. The organism may not use every step.
Class: Metabolism > Metabolism of terpenoids and polyketides

Terpenoids, also known as isoprenoids, are a large class of natural products consisting of isoprene (C5) units. There are two biosynthetic pathways, the mevalonate pathway and the non-mevalonate pathway or the MEP/DOXP pathway, for the terpenoid building blocks: isopentenyl diphosphate (IPP) and dimethylallyl diphosphate (DMAPP). The action of prenyltransferases then generates higher-order building blocks: geranyl diphosphate (GPP), farsenyl diphosphate (FPP), and geranylgeranyl diphosphate (GGPP), which are the precursors of monoterpenoids (C10), sesquiterpenoids (C15), and diterpenoids (C20), respectively. Condensation of these building blocks gives rise to the precursors of sterols (C30) and carotenoids (C40). The MEP/DOXP pathway is absent in higher animals and fungi, but in green plants the MEP/DOXP and mevalonate pathways co-exist in separate cellular compartments. The MEP/DOXP pathway, operating in the plastids, is responsible for the formation of essential oil monoterpenes and linalyl acetate, some sesquiterpenes, diterpenes, and carotenoids and phytol. The mevalonate pathway, operating in the cytosol, gives rise to triterpenes, sterols, and most sesquiterpenes.

## C5 isoprenoid biosynthesis, non-mevalonate pathway (module M00096, partly present)
Step 1: D-Glyceraldehyde 3-phosphate + Pyruvate <=> 1-Deoxy-D-xylulose 5-phosphate. Pyruvate + D-Glyceraldehyde 3-phosphate <=> 1-Deoxy-D-xylulose 5-phosphate + CO2 (R05636, EC 2.2.1.7). Catalysed by 1-deoxy-D-xylulose-5-phosphate synthase: AL543_13565.
Step 2: 1-Deoxy-D-xylulose 5-phosphate => 2-C-Methyl-D-erythritol 4-phosphate. 2-C-Methyl-D-erythritol 4-phosphate + NADP+ <=> 1-Deoxy-D-xylulose 5-phosphate + NADPH + H+ (R05688, EC 1.1.1.267). Catalysed by 1-deoxy-D-xylulose-5-phosphate reductoisomerase: AL543_06110.
Step 3: 2-C-Methyl-D-erythritol 4-phosphate => 4-(Cytidine 5'-diphospho)-2-C-methyl-D-erythritol. 2-C-Methyl-D-erythritol 4-phosphate + CTP <=> 4-(Cytidine 5'-diphospho)-2-C-methyl-D-erythritol + Diphosphate (R05633, EC 2.7.7.60). Catalysed by 2-C-methyl-D-erythritol 4-phosphate cytidylyltransferase: AL543_11755.
Step 4: 4-(Cytidine 5'-diphospho)-2-C-methyl-D-erythritol => 2-Phospho-4-(cytidine 5'-diphospho)-2-C-methyl-D-erythritol. 4-(Cytidine 5'-diphospho)-2-C-methyl-D-erythritol + ATP <=> 2-Phospho-4-(cytidine 5'-diphospho)-2-C-methyl-D-erythritol + ADP (R05634, EC 2.7.1.148). Catalysed by 4-diphosphocytidyl-2-C-methyl-D-erythritol kinase: AL543_20170.
Step 5: 2-Phospho-4-(cytidine 5'-diphospho)-2-C-methyl-D-erythritol => 2-C-Methyl-D-erythritol 2,4-cyclodiphosphate. 2-Phospho-4-(cytidine 5'-diphospho)-2-C-methyl-D-erythritol <=> 2-C-Methyl-D-erythritol 2,4-cyclodiphosphate + CMP (R05637, EC 4.6.1.12). Catalysed by 2-C-methyl-D-erythritol 2,4-cyclodiphosphate synthase: AL543_11760.
Step 6: 2-C-Methyl-D-erythritol 2,4-cyclodiphosphate => 1-Hydroxy-2-methyl-2-butenyl 4-diphosphate. 2-C-Methyl-D-erythritol 2,4-cyclodiphosphate + 2 Reduced ferredoxin <=> 1-Hydroxy-2-methyl-2-butenyl 4-diphosphate + H2O + 2 Oxidized ferredoxin (R08689, EC 1.17.7.1). Catalysed by (E)-4-hydroxy-3-methylbut-2-enyl-diphosphate synthase: AL543_13010. Alternatively: 1-Hydroxy-2-methyl-2-butenyl 4-diphosphate + H2O + Oxidized flavodoxin <=> 2-C-Methyl-D-erythritol 2,4-cyclodiphosphate + Reduced flavodoxin (R10859, EC 1.17.7.3). Catalysed by (E)-4-hydroxy-3-methylbut-2-enyl-diphosphate synthase: AL543_13010.
Step 7: 1-Hydroxy-2-methyl-2-butenyl 4-diphosphate => Isopentenyl diphosphate. 1-Hydroxy-2-methyl-2-butenyl 4-diphosphate + 2 Reduced ferredoxin + 2 H+ <=> Isopentenyl diphosphate + 2 Oxidized ferredoxin + H2O (R05884, EC 1.17.7.4). Catalysed by 4-hydroxy-3-methylbut-2-en-1-yl diphosphate reductase: AL543_12555.
Step 8: Isopentenyl diphosphate <=> Dimethylallyl diphosphate. Reaction R01123. No gene is listed for this step.

## C10-C20 isoprenoid biosynthesis, bacteria (module M00364, partly present)
Step 1: Dimethylallyl diphosphate + Isopentenyl diphosphate => Geranyl diphosphate. Dimethylallyl diphosphate + Isopentenyl diphosphate <=> Diphosphate + Geranyl diphosphate (R01658, EC 2.5.1.1). Catalysed by farnesyl diphosphate synthase: AL543_13570.
Step 2: Geranyl diphosphate + Isopentenyl diphosphate => trans,trans-Farnesyl diphosphate. Geranyl diphosphate + Isopentenyl diphosphate <=> Diphosphate + trans,trans-Farnesyl diphosphate (R02003, EC 2.5.1.10). Catalysed by farnesyl diphosphate synthase: AL543_13570.
Step 3: trans,trans-Farnesyl diphosphate + Isopentenyl diphosphate => Geranylgeranyl diphosphate. Reaction R02061. No gene is listed for this step.

## Further reactions
Acetyl-CoA <=> Acetoacetyl-CoA. 2 Acetyl-CoA <=> CoA + Acetoacetyl-CoA (R00238, EC 2.3.1.9). Catalysed by acetyl-CoA C-acetyltransferase: AL543_03625.
(S)-3-Hydroxy-3-methylglutaryl-CoA => (R)-Mevalonate. (R)-Mevalonate + CoA + 2 NADP+ <=> (S)-3-Hydroxy-3-methylglutaryl-CoA + 2 NADPH + 2 H+ (R02082, EC 1.1.1.34). Catalysed by hydroxymethylglutaryl-CoA reductase (NADPH): AL543_03440.
trans-Anhydromevalonate 5-phosphate => Isopentenyl phosphate. trans-Anhydromevalonate 5-phosphate <=> Isopentenyl phosphate + CO2 (R12895, EC 4.1.1.126). Catalysed by flavin prenyltransferase: AL543_07570.
1-Hydroxy-2-methyl-2-butenyl 4-diphosphate => Dimethylallyl diphosphate. Dimethylallyl diphosphate + 2 Oxidized ferredoxin + H2O <=> 1-Hydroxy-2-methyl-2-butenyl 4-diphosphate + 2 Reduced ferredoxin + 2 H+ (R08210, EC 1.17.7.4). Catalysed by 4-hydroxy-3-methylbut-2-en-1-yl diphosphate reductase: AL543_12555.
trans,trans-Farnesyl diphosphate => di-trans,poly-cis-Undecaprenyl diphosphate. trans,trans-Farnesyl diphosphate + 8 Isopentenyl diphosphate <=> di-trans,poly-cis-Undecaprenyl diphosphate + 8 Diphosphate (R06447, EC 2.5.1.31). Catalysed by undecaprenyl diphosphate synthase: AL543_06120.
trans,trans-Farnesyl diphosphate => all-trans-Octaprenyl diphosphate. trans,trans-Farnesyl diphosphate + 5 Isopentenyl diphosphate <=> all-trans-Octaprenyl diphosphate + 5 Diphosphate (R09248, EC 2.5.1.90). Catalysed by octaprenyl-diphosphate synthase: AL543_11365.

## Compounds on the reference map, across all species
Pyruvate; Acetyl-CoA; D-Glyceraldehyde 3-phosphate; Isopentenyl diphosphate; Dimethylallyl diphosphate; Acetoacetyl-CoA; Geranyl diphosphate; Geranylgeranyl diphosphate; (S)-3-Hydroxy-3-methylglutaryl-CoA; (R)-Mevalonate; trans,trans-Farnesyl diphosphate; (R)-5-Phosphomevalonate; (2E,6E)-Farnesol; (R)-5-Diphosphomevalonate; all-trans-Hexaprenyl diphosphate; cis-1,4-Polyisoprene; 2-trans,6-trans-Farnesal; all-trans-Nonaprenyl diphosphate; all-trans-Octaprenyl diphosphate; all-trans-Heptaprenyl diphosphate; all-trans-Pentaprenyl diphosphate; Protein C-terminal S-farnesyl-L-cysteine; di-trans,poly-cis-Undecaprenyl diphosphate; Protein C-terminal S-farnesyl-L-cysteine methyl ester; Phytyl diphosphate; ditrans,polycis-Polyprenyl diphosphate; Polyprenol; 2-C-Methyl-D-erythritol 4-phosphate; 4-(Cytidine 5'-diphospho)-2-C-methyl-D-erythritol; 2-Phospho-4-(cytidine 5'-diphospho)-2-C-methyl-D-erythritol; 1-Deoxy-D-xylulose 5-phosphate; 2-C-Methyl-D-erythritol 2,4-cyclodiphosphate; 1-Hydroxy-2-methyl-2-butenyl 4-diphosphate; Isoprene; 2-cis,6-trans-Farnesyl diphosphate; all-trans-Decaprenyl diphosphate; trans,octacis-Decaprenyl diphosphate; Farnesylcysteine; 2-cis,6-cis-Farnesyl diphosphate; tritrans,heptacis-Undecaprenyl diphosphate; trans,polycis-Polyprenyl diphosphate; S-Farnesyl protein; trans,trans-Farnesyl phosphate; Isopentenyl phosphate; (R)-Mevalonate 3-phosphate; (R)-Mevalonate 3,5-bisphosphate; trans-Anhydromevalonate 5-phosphate

## Related pathways
Glycolysis / Gluconeogenesis; Ubiquinone and other terpenoid-quinone biosynthesis; Cysteine and methionine metabolism
